L-valine biosynthesis in Exophiala dermatitidis NIH/UT8656

Class: Amino-acid biosynthesis. Proteins placed by automatic annotation (unreviewed entries).

Sub-pathway: L-valine from pyruvate
Step 1 of 4: acetolactate synthase (EC 2.2.1.6). Genes: HMPREF1120_02016 (H6BQL8)
  2 pyruvate + H(+) = (2S)-2-acetolactate + CO2 [RHEA:25249]
Step 2 of 4: ketol-acid reductoisomerase (NADP(+)) (EC 1.1.1.86); ketol-acid reductoisomerase [NAD(P)(+)] (EC 1.1.1.383). Genes: HMPREF1120_06481 (H6C4I9)
  (2R)-2,3-dihydroxy-3-methylbutanoate + NADP(+) = (2S)-2-acetolactate + NADPH + H(+) [RHEA:22068]
  (2R,3R)-2,3-dihydroxy-3-methylpentanoate + NADP(+) = (S)-2-ethyl-2-hydroxy-3-oxobutanoate + NADPH + H(+) [RHEA:13493]
Step 3 of 4: dihydroxy-acid dehydratase (EC 4.2.1.9). Genes: HMPREF1120_02376 (H6BSJ5), HMPREF1120_03591 (H6BTN0)
  (2R,3R)-2,3-dihydroxy-3-methylpentanoate = (S)-3-methyl-2-oxopentanoate + H2O [RHEA:27694]
  (2R)-2,3-dihydroxy-3-methylbutanoate = 3-methyl-2-oxobutanoate + H2O [RHEA:24809]

Not placed at a step:
Other members. Genes: HMPREF1120_05361 (H6C0Y1)
